Pathway: Glycine, serine and threonine metabolism - Antrostomus carolinensis (chuck-will's-widow)
KEGG pathway acar00260
Organism: Antrostomus carolinensis (chuck-will's-widow) (Eukaryotes > Animals > Birds > other Neoaves)
Derived from the reference map by orthology, which does not show that the pathway is active here.
Only part of this genome's gene assignments is listed here.
Class: Metabolism > Amino acid metabolism

[Betaine biosynthesis, choline => betaine (module M00555, complete in this genome)]
(1) Choline => Betaine aldehyde. Choline + Acceptor <=> Betaine aldehyde + Reduced acceptor (R01025, EC 1.1.99.1). Catalysed by choline dehydrogenase: CHDH (104521459).
(2) Betaine aldehyde => Betaine. Betaine aldehyde + NAD+ + H2O <=> Betaine + NADH + 2 H+ (R02565, EC 1.2.1.8). Catalysed by aldehyde dehydrogenase family 7 member A1: ALDH7A1 (104518968). Alternatively: Betaine aldehyde + NADP+ + H2O <=> Betaine + NADPH + 2 H+ (R02566, EC 1.2.1.8). Catalysed by aldehyde dehydrogenase family 7 member A1: ALDH7A1.

[Betaine metabolism, animals, betaine => glycine (module M00974, complete in this genome)]
(1) Betaine => N,N-Dimethylglycine. Betaine + L-Homocysteine <=> N,N-Dimethylglycine + L-Methionine (R02821, EC 2.1.1.5). Catalysed by betaine-homocysteine S-methyltransferase: 104518556.
(2) N,N-Dimethylglycine => Sarcosine. N,N-Dimethylglycine + Tetrahydrofolate + Electron-transferring flavoprotein <=> Sarcosine + 5,10-Methylenetetrahydrofolate + Reduced electron-transferring flavoprotein (R01565, EC 1.5.8.4). Catalysed by dimethylglycine dehydrogenase: DMGDH (104529321).
(3) Sarcosine => Glycine. Sarcosine + Tetrahydrofolate + Electron-transferring flavoprotein <=> Glycine + 5,10-Methylenetetrahydrofolate + Reduced electron-transferring flavoprotein (R00611, EC 1.5.8.3). Catalysed by sarcosine dehydrogenase: SARDH (104524269).

[Cysteine biosynthesis, homocysteine + serine => cysteine (module M00338, complete in this genome)]
(1) L-Serine + L-Homocysteine => L-Cystathionine. L-Serine + L-Homocysteine <=> L-Cystathionine + H2O (R01290, EC 4.2.1.22). Catalysed by cystathionine beta-synthase: 104518739, 104521917.
(2) L-Cystathionine <=> L-Cysteine. L-Cystathionine + H2O <=> L-Cysteine + Ammonia + 2-Oxobutanoate (R01001, EC 4.4.1.1). Catalysed by cystathionine gamma-lyase: CTH (104522664).

[Betaine degradation, bacteria, betaine => pyruvate (module M00975, partly present)]
(1) Betaine => N,N-Dimethylglycine. Reaction R13016.
(2) N,N-Dimethylglycine => Sarcosine. Reaction R01565 (DMGDH), as in step 2 of module M00974.
(3) Sarcosine => Glycine. Reaction R00610 or R12967 or R13029.
(4) Glycine <=> L-Serine. 5,10-Methylenetetrahydrofolate + Glycine + H2O <=> Tetrahydrofolate + L-Serine (R00945, EC 2.1.2.1). Catalysed by glycine hydroxymethyltransferase: SHMT1 (104521283), 104523857.
(5) L-Serine => Pyruvate. L-Serine <=> Pyruvate + Ammonia (R00220, EC 4.3.1.19). Catalysed by threonine dehydratase: 104523337.

[Serine biosynthesis, glycerate-3P => serine (module M00020, partly present)]
(1) 3-Phospho-D-glycerate <=> 3-Phosphonooxypyruvate. Reaction R01513.
(2) 3-Phosphonooxypyruvate <=> O-Phospho-L-serine. O-Phospho-L-serine + 2-Oxoglutarate <=> 3-Phosphonooxypyruvate + L-Glutamate (R04173, EC 2.6.1.52). Catalysed by phosphoserine aminotransferase: PSAT1 (104526970).
(3) O-Phospho-L-serine => L-Serine. O-Phospho-L-serine + H2O <=> L-Serine + Orthophosphate (R00582, EC 3.1.3.3). Catalysed by phosphoserine phosphatase: PSPH (104519736).

[Glycine cleavage system (module M00621, partly present)]
(1) Glycine + Lipoylprotein <=> [Protein]-S8-aminomethyldihydrolipoyllysine + CO2 (R03425, EC 1.4.4.2). Catalysed by glycine cleavage system P protein (glycine dehydrogenase): GLDC (104527021).
(2) [Protein]-S8-aminomethyldihydrolipoyllysine + Tetrahydrofolate => Dihydrolipoylprotein + 5,10-Methylenetetrahydrofolate + Ammonia. Reaction R04125.
(3) Dihydrolipoylprotein => Lipoylprotein. Dihydrolipoylprotein + NAD+ <=> Lipoylprotein + NADH + H+ (R03815, EC 1.8.1.4). Catalysed by dihydrolipoyl dehydrogenase: DLD (104530936).
(4) From the substrate of step 2: Glycine + Tetrahydrofolate => Ammonia + 5,10-Methylenetetrahydrofolate. Glycine + Tetrahydrofolate + NAD+ <=> 5,10-Methylenetetrahydrofolate + Ammonia + CO2 + NADH + H+ (R01221, EC 1.4.1.27). Catalysed by glycine cleavage system P protein (glycine dehydrogenase): GLDC; dihydrolipoyl dehydrogenase: DLD; glycine cleavage system H protein: GCSH (104522746).

[Further reactions]
Glycine => Glyoxylate. Glycine + H2O + Oxygen <=> Glyoxylate + Ammonia + Hydrogen peroxide (R00366, EC 1.4.3.3). Catalysed by D-amino-acid oxidase: DAO (104520376).
Glycine <=> Sarcosine. S-Adenosyl-L-methionine + Glycine <=> S-Adenosyl-L-homocysteine + Sarcosine (R00367, EC 2.1.1.20). Catalysed by glycine N-methyltransferase: GNMT (104519526).
Glycine <=> L-2-Amino-3-oxobutanoic acid. Acetyl-CoA + Glycine <=> CoA + L-2-Amino-3-oxobutanoic acid (R00371, EC 2.3.1.29). Catalysed by glycine C-acetyltransferase: GCAT (104518586).
Aminoacetone => Methylglyoxal. Aminoacetone + H2O + Oxygen <=> Methylglyoxal + Ammonia + Hydrogen peroxide (R02529, EC 1.4.3.4). Catalysed by monoamine oxidase: MAOB (104517489), 104518035.
Glycine <=> Glyoxylate. Glycine + 2-Oxoglutarate <=> Glyoxylate + L-Glutamate (R00372, EC 2.6.1.44). Catalysed by alanine-glyoxylate transaminase / (R)-3-amino-2-methylpropionate-pyruvate transaminase: AGXT2 (104517867); alanine-glyoxylate transaminase / serine-glyoxylate transaminase / serine-pyruvate transaminase: AGXT (104530752).
Glycine => Guanidinoacetate. L-Arginine + Glycine <=> L-Ornithine + Guanidinoacetate (R00565, EC 2.1.4.1). Catalysed by glycine amidinotransferase: GATM (104525957).
Glycine => 5-Aminolevulinate. Succinyl-CoA + Glycine <=> 5-Aminolevulinate + CoA + CO2 (R00830, EC 2.3.1.37). Catalysed by 5-aminolevulinate synthase: ALAS1 (104523112).
L-Threonine => 2-Oxobutanoate. L-Threonine <=> 2-Oxobutanoate + Ammonia (R00996, EC 4.3.1.19). Catalysed by threonine dehydratase: 104523337.
L-Serine <=> Hydroxypyruvate. L-Serine + Pyruvate <=> Hydroxypyruvate + L-Alanine (R00585, EC 2.6.1.51). Catalysed by alanine-glyoxylate transaminase / serine-glyoxylate transaminase / serine-pyruvate transaminase: AGXT.
L-Serine <=> Glycine. L-Serine + Glyoxylate <=> Hydroxypyruvate + Glycine (R00588, EC 2.6.1.45). Catalysed by alanine-glyoxylate transaminase / serine-glyoxylate transaminase / serine-pyruvate transaminase: AGXT.
L-Serine <=> D-Serine (R00589, EC 5.1.1.18). Catalysed by serine racemase: SRR (104522368).
L-Serine => L-Cysteine. L-Serine + Hydrogen sulfide <=> L-Cysteine + H2O (R00891, EC 4.2.1.22). Catalysed by cystathionine beta-synthase: 104518739, 104521917.
D-Glycerate <=> Hydroxypyruvate. D-Glycerate + NAD+ <=> Hydroxypyruvate + NADH + H+ (R01388, EC 1.1.1.81). Catalysed by glyoxylate/hydroxypyruvate reductase: GRHPR (104520879).
D-Glycerate <=> Hydroxypyruvate. D-Glycerate + NADP+ <=> Hydroxypyruvate + NADPH + H+ (R01392, EC 1.1.1.79, 1.1.1.81). Catalysed by glyoxylate/hydroxypyruvate reductase: GRHPR.
D-Glycerate => 2-Phospho-D-glycerate. D-Glycerate + ATP <=> 2-Phospho-D-glycerate + ADP (R08572, EC 2.7.1.165). Catalysed by glycerate 2-kinase: GLYCTK (104522698).
2-Phospho-D-glycerate <=> 3-Phospho-D-glycerate (R01518, EC 5.4.2.11). Catalysed by 2,3-bisphosphoglycerate-dependent phosphoglycerate mutase: 104518367; bisphosphoglycerate/phosphoglycerate mutase: BPGM (104529043).

[Modules complete in this genome]
Cysteine biosynthesis, homocysteine + serine => cysteine (M00338)
Betaine biosynthesis, choline => betaine (M00555)
Betaine metabolism, animals, betaine => glycine (M00974)
